Organism: Limnohabitans curvus. Proteins placed by automatic annotation (unreviewed entries).

Sub-pathway: L-threonine from L-aspartate
Step 1 of 5: aspartate kinase (EC 2.7.2.4). Genes: B9Z44_01850 (A0A315ENR4)
  L-aspartate + ATP = 4-phospho-L-aspartate + ADP [RHEA:23776]
Step 2 of 5: aspartate-semialdehyde dehydrogenase (EC 1.2.1.11). Genes: asd (B9Z44_10145, A0A315EQ72)
  L-aspartate 4-semialdehyde + phosphate + NADP(+) = 4-phospho-L-aspartate + NADPH + H(+) [RHEA:24284]
Step 4 of 5: homoserine kinase (EC 2.7.1.39). Genes: thrB (B9Z44_02900, A0A315EP80)
  L-homoserine + ATP = O-phospho-L-homoserine + ADP + H(+) [RHEA:13985]

Not placed at a step:
Other members. Genes: B9Z44_12095 (A0A315ETU0)

Pathway: L-threonine biosynthesis (amino-acid biosynthesis) in Limnohabitans curvus.
